MapMan bin: Protein modification > phosphorylation > TKL protein kinase superfamily > protein kinase (DUF26)
Species: Aegilops tauschii
Database: MapMan bin assignment (PLAZA 5.0)
Identifier: 18.4.1.17
Parent bin: Protein modification > phosphorylation > TKL protein kinase superfamily

Genes assigned to this bin (26):
- AET1Gv20186900
- AET1Gv20411400
- AET1Gv20658300
- AET1Gv20658400
- AET1Gv21001400
- AET1Gv21001900
- AET1Gv21002000
- AET2Gv20006600
- AET2Gv20458700
- AET2Gv20458800
- AET2Gv20460400
- AET2Gv20460700
- AET2Gv20461000
- AET2Gv20461600
- AET2Gv20462800
- AET2Gv20462900
- AET2Gv21294600
- AET3Gv20079600
- AET3Gv20208200
- AET3Gv20234400
- AET5Gv20153500
- AET5Gv21228800
- AET6Gv20930200
- AET7Gv20063100
- AET7Gv20063200
- AET7Gv21288500
